NLRP1: predicted functional interactions
Reactome functional interaction network. Organism: Homo sapiens.

NLRP1 has a predicted functional interaction (classifier score) with CARD8 (0.88).